Organism: Swingsia samuiensis. Proteins placed by automatic annotation (unreviewed entries).

Sub-pathway: protoheme from protoporphyrin-IX
Step 1 of 1: protoporphyrin ferrochelatase (EC 4.98.1.1); coproporphyrin ferrochelatase (EC 4.99.1.9). Genes: hemH (E3D00_05095, A0A4Y6UKV6)
  heme b + 2 H(+) = protoporphyrin IX + Fe(2+) [RHEA:22584]
  Fe-coproporphyrin III + 2 H(+) = coproporphyrin III + Fe(2+) [RHEA:49572]

Pathway: protoheme biosynthesis (porphyrin-containing compound metabolism) in Swingsia samuiensis.
